Organism: Vaccinium macrocarpon
Source: MapMan bin assignment (PLAZA 5.0)

VTI-group component (2):
vmacro16351, vmacro18174

GOS-group component (4):
vmacro05143, vmacro05144, vmacro11231, vmacro13430

NPSN-group component (4):
vmacro23242, vmacro23243, vmacro08009, vmacro14116

Sec20-group component (2):
vmacro04848, vmacro20979

MapMan bin: Vesicle trafficking > post-Golgi trafficking > target membrane fusion > membrane fusion complexes > Qb-type SNARE components
Identifier: 22.3.5.1.2
Parent bin: Vesicle trafficking > post-Golgi trafficking > target membrane fusion > membrane fusion complexes
Child terms with annotated genes: Vesicle trafficking > post-Golgi trafficking > target membrane fusion > membrane fusion complexes > Qb-type SNARE components > VTI-group component (2); Vesicle trafficking > post-Golgi trafficking > target membrane fusion > membrane fusion complexes > Qb-type SNARE components > GOS-group component (4); Vesicle trafficking > post-Golgi trafficking > target membrane fusion > membrane fusion complexes > Qb-type SNARE components > NPSN-group component (4); Vesicle trafficking > post-Golgi trafficking > target membrane fusion > membrane fusion complexes > Qb-type SNARE components > Sec20-group component (2)
